Purine nucleoside salvage in Mesorhizobium kowhaii

Class: Purine metabolism. Proteins placed by automatic annotation (unreviewed entries).

Other members. Genes: B5V02_35900 (A0A2W7DQQ5)
